A KEGG organism pathway
Organism: Bythopirellula goksoeyrii (Prokaryotes > Bacteria > Planctomycetota > Bythopirellula)
Projected from a reference pathway through KEGG orthologs, so not all of it need apply to this organism.

Reactions:
  4-Aminobutanoate <=> Succinate semialdehyde. 4-Aminobutanoate + 2-Oxoglutarate <=> Succinate semialdehyde + L-Glutamate (R01648, EC 2.6.1.19). Catalysed by 4-aminobutyrate aminotransferase: davT (Pr1d_07040), dgdA (Pr1d_23670).
  L-Glutamate <=> Ammonia + 2-Oxoglutarate. L-Glutamate + NAD+ + H2O <=> 2-Oxoglutarate + Ammonia + NADH + H+ (R00243, EC 1.4.1.3). Catalysed by glutamate dehydrogenase (NAD(P)+): gdhA_1 (Pr1d_04280).
  L-Glutamate <=> Ammonia + 2-Oxoglutarate. L-Glutamate + NADP+ + H2O <=> 2-Oxoglutarate + Ammonia + NADPH + H+ (R00248, EC 1.4.1.13, 1.4.1.3, 1.4.1.4). Catalysed by glutamate dehydrogenase (NAD(P)+): gdhA_1; glutamate dehydrogenase (NADP+): gdhA_2 (Pr1d_42780); glutamate synthase (NADPH) large chain: gltB_3 (Pr1d_49940); glutamate synthase (NADPH) small chain: gltB_2 (Pr1d_49920).
  L-Glutamine + 2-Oxoglutarate => L-Glutamate. 2 L-Glutamate + NADP+ <=> L-Glutamine + 2-Oxoglutarate + NADPH + H+ (R00114, EC 1.4.1.13). Catalysed by glutamate synthase (NADPH) large chain: gltB_3; glutamate synthase (NADPH) small chain: gltB_2.
  L-Glutamate => L-Glutamine. ATP + L-Glutamate + Ammonia <=> ADP + Orthophosphate + L-Glutamine (R00253, EC 6.3.1.2). Catalysed by glutamine synthetase: glnII (Pr1d_09370), glnA_1 (Pr1d_09380), glnA_2 (Pr1d_51350).
  L-Glutamine => Ammonia + L-Glutamate. L-Glutamine + H2O <=> L-Glutamate + Ammonia (R00256, EC 3.5.1.2, 6.3.5.5). Catalysed by glutaminase: glsA1 (Pr1d_27260); carbamoyl-phosphate synthase large subunit: carB (Pr1d_08910); carbamoyl-phosphate synthase small subunit: carA (Pr1d_13560); phosphoribosylformylglycinamidine synthase subunit PurQ / glutaminase: purQ (Pr1d_21560).
  L-Glutamine => Carbamoyl phosphate. 2 ATP + L-Glutamine + HCO3- + H2O <=> 2 ADP + Orthophosphate + L-Glutamate + Carbamoyl phosphate (R00575, EC 6.3.5.5). Catalysed by carbamoyl-phosphate synthase large subunit: carB; carbamoyl-phosphate synthase small subunit: carA.
  L-Glutamine => D-Glucosamine 6-phosphate. L-Glutamine + D-Fructose 6-phosphate <=> L-Glutamate + D-Glucosamine 6-phosphate (R00768, EC 2.6.1.16). Catalysed by glutamine---fructose-6-phosphate transaminase (isomerizing): glmS (Pr1d_18220).
  L-Glutamine => 5-Phosphoribosylamine. 5-Phosphoribosylamine + Diphosphate + L-Glutamate <=> L-Glutamine + 5-Phospho-alpha-D-ribose 1-diphosphate + H2O (R01072, EC 2.4.2.14). Catalysed by amidophosphoribosyltransferase: purF (Pr1d_02370).
  (S)-1-Pyrroline-5-carboxylate <=> L-Glutamate. (S)-1-Pyrroline-5-carboxylate + NAD+ + 2 H2O <=> L-Glutamate + NADH + H+ (R00707, EC 1.2.1.88). Catalysed by RHH-type transcriptional regulator, proline utilization regulon repressor / proline dehydrogenase / delta 1-pyrroline-5-carboxylate dehydrogenase: rocA1 (Pr1d_53120).
  (S)-1-Pyrroline-5-carboxylate <=> L-Glutamate. (S)-1-Pyrroline-5-carboxylate + NADP+ + 2 H2O <=> L-Glutamate + NADPH + H+ (R00708, EC 1.2.1.88). Catalysed by RHH-type transcriptional regulator, proline utilization regulon repressor / proline dehydrogenase / delta 1-pyrroline-5-carboxylate dehydrogenase: rocA1.
  Pyruvate => L-Alanine. L-Alanine + NAD+ + H2O <=> Pyruvate + Ammonia + NADH + H+ (R00396, EC 1.4.1.1). Catalysed by alanine dehydrogenase: ald (Pr1d_09330).
  L-Alanine => Pyruvate. L-Alanine + Glyoxylate <=> Pyruvate + Glycine (R00369, EC 2.6.1.44). Catalysed by alanine-glyoxylate transaminase / serine-glyoxylate transaminase / serine-pyruvate transaminase: pucG (Pr1d_53420).
  L-Aspartate => Oxaloacetate. L-Aspartate + H2O + Oxygen <=> Oxaloacetate + Ammonia + Hydrogen peroxide (R00357, EC 1.4.3.16). Catalysed by L-aspartate oxidase: nadB (Pr1d_44530).
  L-Aspartate <=> L-Asparagine. ATP + L-Aspartate + L-Glutamine + H2O <=> AMP + Diphosphate + L-Asparagine + L-Glutamate (R00578, EC 6.3.5.4). Catalysed by asparagine synthase (glutamine-hydrolysing): asnB_1 (Pr1d_33390), asnB_2 (Pr1d_33470), asnO (Pr1d_50000).
  L-Aspartate => N6-(1,2-Dicarboxyethyl)-AMP. GTP + IMP + L-Aspartate <=> GDP + Orthophosphate + N6-(1,2-Dicarboxyethyl)-AMP (R01135, EC 6.3.4.4). Catalysed by adenylosuccinate synthase: purA (Pr1d_15720).
  N6-(1,2-Dicarboxyethyl)-AMP => Fumarate. N6-(1,2-Dicarboxyethyl)-AMP <=> Fumarate + AMP (R01083, EC 4.3.2.2). Catalysed by adenylosuccinate lyase: purB (Pr1d_02650).
  L-Aspartate => N-Carbamoyl-L-aspartate. Carbamoyl phosphate + L-Aspartate <=> Orthophosphate + N-Carbamoyl-L-aspartate (R01397, EC 2.1.3.2). Catalysed by aspartate carbamoyltransferase catalytic subunit: pyrB (Pr1d_00750).
  L-Aspartate => N-(L-Arginino)succinate. ATP + L-Citrulline + L-Aspartate <=> AMP + Diphosphate + N-(L-Arginino)succinate (R01954, EC 6.3.4.5). Catalysed by argininosuccinate synthase: argG (Pr1d_00720).
  N-(L-Arginino)succinate => Fumarate. N-(L-Arginino)succinate <=> Fumarate + L-Arginine (R01086, EC 4.3.2.1). Catalysed by argininosuccinate lyase: Pr1d_53870.

Name of this pathway: Alanine, aspartate and glutamate metabolism - Bythopirellula goksoeyrii
KEGG pathway bgok00250
Class: Metabolism > Amino acid metabolism
